Mitochondrial fatty acid beta-oxidation in Equus asinus

Class: Lipid metabolism. Proteins placed by automatic annotation (unreviewed entries).

Member: medium-chain acyl-CoA dehydrogenase (EC 1.3.8.7). Genes: ACADM (A0A8C4MKQ2)
  hexanoyl-CoA + oxidized [electron-transfer flavoprotein] + H(+) = (2E)-hexenoyl-CoA + reduced [electron-transfer flavoprotein] [RHEA:43464]
  oxidized [electron-transfer flavoprotein] + hexadecanoyl-CoA + H(+) = (2E)-hexadecenoyl-CoA + reduced [electron-transfer flavoprotein] [RHEA:43448]
  tetradecanoyl-CoA + oxidized [electron-transfer flavoprotein] + H(+) = (2E)-tetradecenoyl-CoA + reduced [electron-transfer flavoprotein] [RHEA:47316]
  dodecanoyl-CoA + oxidized [electron-transfer flavoprotein] + H(+) = (2E)-dodecenoyl-CoA + reduced [electron-transfer flavoprotein] [RHEA:47296]
  a medium-chain 2,3-saturated fatty acyl-CoA + oxidized [electron-transfer flavoprotein] + H(+) = a medium-chain (2E)-enoyl-CoA + reduced [electron-transfer flavoprotein] [RHEA:14477]
  pentanoyl-CoA + oxidized [electron-transfer flavoprotein] + H(+) = (2E)-pentenoyl-CoA + reduced [electron-transfer flavoprotein] [RHEA:43456]
  decanoyl-CoA + oxidized [electron-transfer flavoprotein] + H(+) = (2E)-decenoyl-CoA + reduced [electron-transfer flavoprotein] [RHEA:48176]
  octanoyl-CoA + oxidized [electron-transfer flavoprotein] + H(+) = (2E)-octenoyl-CoA + reduced [electron-transfer flavoprotein] [RHEA:48180]
